One subsystem of AGORA2 Metakosakonia massiliensis JC163, a genome-scale metabolic model of Metakosakonia massiliensis JC163, version 2.01: 18 reactions and 17 genes.
Reactions are grouped by the subsystem they have in other AGORA2 strains.

1. L-aspartate oxidase, EC 1.4.3.16
   L-aspartate + H2O + O2 => Hydrogen peroxide + Ammonium + Oxaloacetate  (cytoplasm)
   Genes: Metakosakonia_massiliensis_JC163.RAST.CDS.14

2. L-aspartate oxidase, EC 1.4.3.16
   L-aspartate + Fumarate => H+ + Iminoaspartate + Succinate  (cytoplasm)

3. quinolinate synthase, EC 4.1.99.-
   Dihydroxyacetone phosphate + Iminoaspartate => 2 H2O + phosphate + quinolinate(2-)  (cytoplasm)
   Genes: Metakosakonia_massiliensis_JC163.RAST.CDS.1972

4. Nicotinate-Nucleotide Diphosphorylase (Carboxylating), EC 2.4.2.19
   2 H+ + 5-Phospho-alpha-D-ribose 1-diphosphate + quinolinate(2-) => CO2 + Nicotinate D-ribonucleotide + Diphosphate  (cytoplasm)
   Genes: Metakosakonia_massiliensis_JC163.RAST.CDS.3540

5. Nicotinate-Nucleotide Adenylyltransferase, EC 2.7.7.1, 2.7.7.18
   ATP + H+ + Nicotinate D-ribonucleotide => Deamino-NAD+ + Diphosphate  (cytoplasm)
   Genes: Metakosakonia_massiliensis_JC163.RAST.CDS.2047

6. NAD synthase (nh3), EC 6.3.1.5, 6.3.5.1
   ATP + Deamino-NAD+ + Ammonium => AMP + H+ + NAD+ + Diphosphate  (cytoplasm)
   Genes: Metakosakonia_massiliensis_JC163.RAST.CDS.1469

7. Nicotinate-nucleotide dimethylbenzimidazole phosphoribosyltransferase, EC 2.4.2.21
   5,6-Dimethylbenzimidazole + Nicotinate D-ribonucleotide => N1-(5-Phospho-alpha-D-ribosyl)-5,6-dimethylbenzimidazole + H+ + Nicotinate  (cytoplasm)
   Genes: Metakosakonia_massiliensis_JC163.RAST.CDS.552

8. NAPRTase, EC 2.4.2.11
   H+ + Nicotinate + 5-Phospho-alpha-D-ribose 1-diphosphate => Nicotinate D-ribonucleotide + Diphosphate  (cytoplasm)
   Genes: Metakosakonia_massiliensis_JC163.RAST.CDS.1754

9. Nicotinate D-Ribonucleotide Phosphohydrolase, EC 3.1.3.-, 3.1.3.5
   H2O + Nicotinate D-ribonucleotide => Nicotinate D-ribonucleoside + phosphate  (cytoplasm)
   Genes: Metakosakonia_massiliensis_JC163.RAST.CDS.4493 or Metakosakonia_massiliensis_JC163.RAST.CDS.4492

10. nucleotide phosphatase, EC 2.4.2.1
   H+ + Nicotinate + alpha-D-Ribose 1-phosphate <=> Nicotinate D-ribonucleoside + phosphate  (cytoplasm)
   Genes: Metakosakonia_massiliensis_JC163.RAST.CDS.1513 or Metakosakonia_massiliensis_JC163.RAST.CDS.3383

11. L-aspartate oxidase, EC 1.4.3.16
   L-aspartate + O2 => Hydrogen peroxide + H+ + Iminoaspartate  (cytoplasm)
   Genes: Metakosakonia_massiliensis_JC163.RAST.CDS.14

12. NAD Kinase, EC 2.7.1.23
   ATP + NAD+ => ADP + H+ + NADP+  (cytoplasm)
   Genes: Metakosakonia_massiliensis_JC163.RAST.CDS.2918

13. NAD kinase (dTTP), EC 2.7.1.23
   dTTP + NAD+ => dTDP + H+ + NADP+  (cytoplasm)
   Genes: Metakosakonia_massiliensis_JC163.RAST.CDS.2918

14. nicotinamide-nucleotide adenylyltransferase, EC 2.7.7.1, 2.7.7.18
   ATP + H+ + NMN => NAD+ + Diphosphate  (cytoplasm)
   Genes: Metakosakonia_massiliensis_JC163.RAST.CDS.3388

15. NMN phosphatase, EC 3.1.3.2
   ADP + H+ + NMN => ATP + N-Ribosylnicotinamide  (cytoplasm)
   Genes: Metakosakonia_massiliensis_JC163.RAST.CDS.3388

16. Purine-Nucleoside Phosphorylase, EC 2.4.2.-, 2.4.2.1
   phosphate + N-Ribosylnicotinamide <=> H+ + Nicotinamide + alpha-D-Ribose 1-phosphate  (cytoplasm)
   Genes: Metakosakonia_massiliensis_JC163.RAST.CDS.1513 or Metakosakonia_massiliensis_JC163.RAST.CDS.3383

17. nicotinamidase, EC 3.5.1.19
   H2O + Nicotinamide => Nicotinate + Ammonium  (cytoplasm)
   Genes: Metakosakonia_massiliensis_JC163.RAST.CDS.1489

18. NAD(P) transhydrogenase (B-specific), EC 1.6.1.1
   NAD+ + NADPH <=> NADH + NADP+  (cytoplasm)
   Genes: Metakosakonia_massiliensis_JC163.RAST.CDS.4718 or Metakosakonia_massiliensis_JC163.RAST.CDS.1332 or Metakosakonia_massiliensis_JC163.RAST.CDS.1331

Genes: Metakosakonia_massiliensis_JC163.RAST.CDS.14, Metakosakonia_massiliensis_JC163.RAST.CDS.2918, Metakosakonia_massiliensis_JC163.RAST.CDS.1469, Metakosakonia_massiliensis_JC163.RAST.CDS.1754, Metakosakonia_massiliensis_JC163.RAST.CDS.3388, Metakosakonia_massiliensis_JC163.RAST.CDS.1489, Metakosakonia_massiliensis_JC163.RAST.CDS.2047, Metakosakonia_massiliensis_JC163.RAST.CDS.552, Metakosakonia_massiliensis_JC163.RAST.CDS.3540, Metakosakonia_massiliensis_JC163.RAST.CDS.1513, Metakosakonia_massiliensis_JC163.RAST.CDS.3383, Metakosakonia_massiliensis_JC163.RAST.CDS.4493, Metakosakonia_massiliensis_JC163.RAST.CDS.4492, Metakosakonia_massiliensis_JC163.RAST.CDS.1972, Metakosakonia_massiliensis_JC163.RAST.CDS.4718, Metakosakonia_massiliensis_JC163.RAST.CDS.1332, Metakosakonia_massiliensis_JC163.RAST.CDS.1331

Subsystem: NAD metabolism